# Th17 cell differentiation - Mustela lutreola (European mink)
KEGG pathway mlk04659
Organism: Mustela lutreola (European mink) (Eukaryotes > Animals > Mammals > Carnivora)
Projected from a reference pathway through KEGG orthologs, so not all of it need apply to this organism.
Class: Organismal Systems > Immune system

Interleukin (IL)-17-producing helper T (Th17) cells serve as a subset of CD4+ T cells involved in epithelial cell- and neutrophil mediated immune responses against extracellular microbes and in the pathogenesis of autoimmune diseases. In vivo, Th17 differentiation requires antigen presentation and co-stimulation, and activation of antigen presenting-cells (APCs) to produce TGF-beta, IL-6, IL-1, IL-23 and IL-21. This initial activation results in the activation and up-regulation of STAT3, ROR(gamma)t and other transcriptional factors in CD4+ T cells, which bind to the promoter regions of the IL-17, IL-21 and IL-22 genes and induce IL-17, IL-21 and IL-22. In contrast, the differentiation of Th17 cells and their IL-17 expression are negatively regulated by IL-2, Th2 cytokine IL-4, IL-27 and Th1 cytokine IFN-gamma through STAT5, STAT6 and STAT1 activation, respectively. Retinoid acid and the combination of IL-2 and TGF-beta upregulate Foxp3, which also downregulates cytokines like IL-17 and IL-21. The inhibition of Th17 differentiation may serve as a protective strategy to 'fine-tune' the expression IL-17 so it does not cause excessive inflammation. Thus, balanced differentiation of Th cells is crucial for immunity and host protection.

## Interactions and regulation (reference wiring, genes placed by orthology)
  IL1B activates IL1R1/IL1RAP.
  IL1R1/IL1RAP indirectly activates MAPK12 group (MAPK12, MAPK11, MAPK13, MAPK14) and MTOR.
  MTOR indirectly induces expression of IRF4/131807884 [IRF4], RORC and RORA.
  MAPK12 group indirectly induces expression of IRF4/131807884 [IRF4], RORC and RORA.
  TGFB1 activates TGFBR1/TGFBR2.
  TGFBR1/TGFBR2 activates SMAD2/SMAD3/SMAD4.
  SMAD2/SMAD3/SMAD4 induces expression of RORC, RORA and IL23R/IL12RB1.
  IL21 activates the complex of JAK1/JAK3 + IL21R/IL2RG.
  IL6 activates the complex of JAK1/JAK2 + IL6R/IL6ST.
  IL23A activates the complex of JAK2 + TYK2 + IL23R/IL12RB1.
  IL21R/IL2RG activates STAT3.
  STAT3 induces expression of RORC, RORA, HIF1A, IL23R/IL12RB1, IL17A, IL17F, IL21 and IL22.
  IL6R/IL6ST activates STAT3.
  IL23R/IL12RB1 activates STAT3.
  CD4 binds LCK.
  LCK activates 131808568 [ZAP70].
  131808568 [ZAP70] activates LAT.
  LAT activates PLCG1.
  LAT indirectly activates MAPK1/MAPK3, MAPK12 group and MAPK8/MAPK10/MAPK9.
  PLCG1 activates D-myo-Inositol 1,4,5-trisphosphate and Diacylglycerol.
  Diacylglycerol activates PRKCQ.
  MAPK12 group activates JUN by phosphorylation.
  MAPK1/MAPK3 activates FOS by phosphorylation.
  MAPK8/MAPK10/MAPK9 activates JUN by phosphorylation.
  Calcium cation activates PPP3CC group (PPP3CC, PPP3CB, PPP3CA, PPP3R2).
  PPP3CC group activates NFATC2 group (NFATC2, NFATC1, NFATC3, 131838931 [NFATC3]) by dephosphorylation.
  NFATC2 group induces expression of IL17A, IL17F, IL21 and IL22.
  The complex of HSP90AA1 group (HSP90AA1, HSP90AB1, 131827404 [HSP90A], 131832553 [HSP90A]) + AHR indirectly activates IL17A, IL17F, IL21 and IL22.
  The complex of RORC + RORA induces expression of IL17A, IL17F, IL21 and IL22.
  The complex of 131836598 [CD3E] + 131836608 [CD3G] + 131836621 [CD3D] + CD247 binds 131808568 [ZAP70].
  CHUK/IKBKB/IKBKG phosphorylates NFKBIB/NFKBIA/NFKBIE.
  IL4 activates the complex of JAK1/JAK3 + IL4R/IL2RG.
  IL4R/IL2RG activates STAT6.
  STAT6 induces expression of GATA3.
  GATA3 represses expression of RORC.
  IL27/EBI3 activates the complex of IL27RA + JAK1/JAK2 + TYK2.
  IFNG activates the complex of JAK1/JAK2 + IFNGR1/IFNGR2.
  IL27RA activates STAT1.
  STAT1 induces expression of TBX21.
  IFNGR1/IFNGR2 activates STAT1.
  TBX21 inhibits RUNX1.
  RUNX1 induces expression of RORC.
  SMAD2/SMAD3/SMAD4 induces expression of FOXP3.
  IL2 activates the complex of JAK1/JAK3 + IL2RA/IL2RB/IL2RG.
  Retinoate indirectly activates the complex of RARA + RXRA/RXRB/RXRG.
  The complex of RARA + RXRA/RXRB/RXRG induces expression of FOXP3.
  IL2RA/IL2RB/IL2RG activates STAT5A/131815766 [STAT5B].
  STAT5A/131815766 [STAT5B] induces expression of FOXP3.
  FOXP3 binds RUNX1.
  FOXP3 inhibits RORC.
  RORC induces expression of IL17A, IL17F, IL21 and IL22.

## Genes
  IL1B (131840429): interleukin-1 beta [K04519]
  IL1R1 (131808468): interleukin-1 receptor type 1 isoform X1 [K04386]
  IL1RAP (131824725): interleukin-1 receptor accessory protein isoform X1 [K04723]
  MAPK12 (131839655): mitogen-activated protein kinase 12 isoform X1 [K04441; EC 2.7.11.24]
  MAPK11 (131839656): mitogen-activated protein kinase 11 [K04441; EC 2.7.11.24]
  MAPK13 (131834189): mitogen-activated protein kinase 13 isoform X1 [K04441; EC 2.7.11.24]
  MAPK14 (131834191): mitogen-activated protein kinase 14 isoform X1 [K04441; EC 2.7.11.24]
  MTOR (131810411): serine/threonine-protein kinase mTOR [K07203; EC 2.7.11.1]
  IRF4 (131834436): interferon regulatory factor 4 isoform X1 [K09445]
  131807884: LOW QUALITY PROTEIN: interferon regulatory factor 4-like [K09445]
  TGFB1 (131817494): transforming growth factor beta-1 proprotein isoform X1 [K13375]
  TGFBR1 (131812377): TGF-beta receptor type-1 isoform X1 [K04674; EC 2.7.11.30]
  TGFBR2 (131824456): TGF-beta receptor type-2 isoform X1 [K04388; EC 2.7.11.30]
  SMAD2 (131811852): mothers against decapentaplegic homolog 2 isoform X1 [K04500]
  SMAD3 (131835965): mothers against decapentaplegic homolog 3 isoform X1 [K23605]
  SMAD4 (131810886): mothers against decapentaplegic homolog 4 isoform X1 [K04501]
  IL21 (131828323): interleukin-21 [K05434]
  IL21R (131819636): interleukin-21 receptor isoform X1 [K05075]
  IL2RG (131821377): cytokine receptor common subunit gamma [K05070]
  JAK1 (131809752): tyrosine-protein kinase JAK1 isoform X1 [K11217; EC 2.7.10.2]
  JAK3 (131823743): tyrosine-protein kinase JAK3 isoform X1 [K11218; EC 2.7.10.2]
  IL6 (131829493): interleukin-6 [K05405]
  IL6R (131814287): interleukin-6 receptor subunit alpha isoform X1 [K05055]
  IL6ST (131832243): interleukin-6 receptor subunit beta isoform X1 [K05060]
  JAK2 (131813137): tyrosine-protein kinase JAK2 [K04447; EC 2.7.10.2]
  IL23A (131838601): interleukin-23 subunit alpha isoform X1 [K05426]
  IL23R (131810176): interleukin-23 receptor [K05065]
  IL12RB1 (131823752): interleukin-12 receptor subunit beta-1 [K05063]
  TYK2 (131823516): non-receptor tyrosine-protein kinase TYK2 isoform X1 [K11219; EC 2.7.10.2]
  STAT3 (131816590): signal transducer and activator of transcription 3 isoform X1 [K04692]
  RORC (131810420): nuclear receptor ROR-gamma isoform X1 [K08534]
  RORA (131835882): nuclear receptor ROR-alpha isoform X1 [K08532]
  HIF1A (131836655): hypoxia-inducible factor 1-alpha [K08268]
  HSP90AA1 (131837003): heat shock protein HSP 90-alpha [K04079]
  HSP90AB1 (131834029): heat shock protein HSP 90-beta [K04079]
  131827404: LOW QUALITY PROTEIN: heat shock protein HSP 90-alpha-like [K04079]
  131832553: LOW QUALITY PROTEIN: heat shock protein HSP 90-alpha-like [K04079]
  AHR (131829466): aryl hydrocarbon receptor [K09093]
  IL17A (131833211): interleukin-17A [K05489]
  IL17F (131833213): interleukin-17F [K05494]
  IL22 (131837980): interleukin-22 [K05445]
  131834264: HLA class II histocompatibility antigen, DP beta 1 chain-like [K06752]
  131834265: HLA class II histocompatibility antigen, DO alpha chain isoform X1 [K06752]
  131834269: HLA class II histocompatibility antigen, DM alpha chain isoform X1 [K06752]
  131834270: HLA class II histocompatibility antigen, DM beta chain isoform X1 [K06752]
  131834274: HLA class II histocompatibility antigen, DO beta chain [K06752]
  131834279: HLA class II histocompatibility antigen, DQ beta 2 chain-like isoform X1 [K06752]
  131834280: HLA class II histocompatibility antigen, DQ beta 1 chain-like isoform X1 [K06752]
  131834281: HLA class II histocompatibility antigen, DQ alpha 2 chain-like [K06752]
  131834282: SLA class II histocompatibility antigen, DQ haplotype D alpha chain-like [K06752]
  131834285: DLA class II histocompatibility antigen, DR-1 beta chain-like isoform X1 [K06752]
  131834286: HLA class II histocompatibility antigen, DR alpha chain [K06752]
  131834287: LOW QUALITY PROTEIN: HLA class II histocompatibility antigen, DR alpha chain [K06752]
  131830546: LOW QUALITY PROTEIN: SLA class II histocompatibility antigen, DQ haplotype D alpha chain-like [K06752]
  131833234: LOW QUALITY PROTEIN: HLA class II histocompatibility antigen, DP alpha 1 chain [K06752]
  CD4 (131838466): T-cell surface glycoprotein CD4 isoform X1 [K06454]
  LCK (131809629): tyrosine-protein kinase Lck [K05856; EC 2.7.10.2]
  131836598: T-cell surface glycoprotein CD3 epsilon chain isoform X1 [K06451]
  131836608: T-cell surface glycoprotein CD3 gamma chain [K06452]
  CD247 (131814729): T-cell surface glycoprotein CD3 zeta chain isoform X1 [K06453]
  131836621: T-cell surface glycoprotein CD3 delta chain [K06450]
  131808568: tyrosine-protein kinase ZAP-70 [K07360; EC 2.7.10.2]
  LAT (131819447): LOW QUALITY PROTEIN: linker for activation of T-cells family member 1 [K07362]
  PLCG1 (131807620): 1-phosphatidylinositol 4,5-bisphosphate phosphodiesterase gamma-1 isoform X1 [K01116; EC 3.1.4.11]
  PPP3CC (131834170): serine/threonine-protein phosphatase 2B catalytic subunit gamma isoform isoform X1 [K04348; EC 3.1.3.16]
  PPP3CB (131828824): serine/threonine-protein phosphatase 2B catalytic subunit beta isoform isoform X1 [K04348; EC 3.1.3.16]
  PPP3CA (131829901): protein phosphatase 3 catalytic subunit alpha isoform X1 [K04348; EC 3.1.3.16]
  PPP3R2 (131812695): calcineurin subunit B type 2 [K06268]
  NFATC1 (131810821): nuclear factor of activated T-cells, cytoplasmic 1 isoform X1 [K04446]
  NFATC2 (131807426): nuclear factor of activated T-cells, cytoplasmic 2 isoform X1 [K17332]
  131838931: LOW QUALITY PROTEIN: nuclear factor of activated T-cells, cytoplasmic 3-like [K17333]
  NFATC3 (131818512): nuclear factor of activated T-cells, cytoplasmic 3 isoform X1 [K17333]
  PRKCQ (131838071): protein kinase C theta type isoform X1 [K18052; EC 2.7.11.13]
  CHUK (131828549): inhibitor of nuclear factor kappa-B kinase subunit alpha isoform X1 [K04467; EC 2.7.11.10]
  IKBKB (131820342): inhibitor of nuclear factor kappa-B kinase subunit beta isoform X1 [K07209; EC 2.7.11.10]
  IKBKG (131822182): NF-kappa-B essential modulator isoform X1 [K07210]
  NFKBIA (131836470): NF-kappa-B inhibitor alpha [K04734]
  NFKBIB (131817751): NF-kappa-B inhibitor beta isoform X1 [K02581]
  NFKBIE (131834033): NF-kappa-B inhibitor epsilon [K05872]
  NFKB1 (131829855): nuclear factor NF-kappa-B p105 subunit isoform X1 [K02580]
  RELA (131815578): transcription factor p65 [K04735]
  MAPK1 (131811758): mitogen-activated protein kinase 1 [K04371; EC 2.7.11.24]
  MAPK3 (131820131): mitogen-activated protein kinase 3 [K04371; EC 2.7.11.24]
  FOS (131836857): protein c-Fos [K04379]
  MAPK8 (131828723): mitogen-activated protein kinase 8 isoform X1 [K04440; EC 2.7.11.24]
  MAPK10 (131831160): mitogen-activated protein kinase 10 isoform X1 [K04440; EC 2.7.11.24]
  MAPK9 (131832665): mitogen-activated protein kinase 9 isoform X1 [K04440; EC 2.7.11.24]
  JUN (131809019): transcription factor Jun [K04448]
  IL4 (131831369): interleukin-4 [K05430]
  IL4R (131819330): interleukin-4 receptor subunit alpha isoform X1 [K05071]
  STAT6 (131838572): signal transducer and activator of transcription 6 [K11225]
  GATA3 (131838088): trans-acting T-cell-specific transcription factor GATA-3 isoform X1 [K17895]
  RUNX1 (131825345): runt-related transcription factor 1 isoform X1 [K08367]
  IL27 (131819319): interleukin-27 subunit alpha [K22629]
  EBI3 (131823317): interleukin-27 subunit beta isoform X1 [K24476]
  IL27RA (131823629): interleukin-27 receptor subunit alpha isoform X1 [K19598]
  IFNG (131839127): interferon gamma [K04687]
  IFNGR1 (131833755): interferon gamma receptor 1 [K05132]
  IFNGR2 (131825325): interferon gamma receptor 2 isoform X1 [K05133]
  STAT1 (131827656): signal transducer and activator of transcription 1-alpha/beta isoform X1 [K11220]
  TBX21 (131816477): T-box transcription factor TBX21 isoform X1 [K10166]
  IL2 (131828386): interleukin-2 [K05429]
  IL2RA (131838068): interleukin-2 receptor subunit alpha isoform X1 [K05068]
  IL2RB (131839436): interleukin-2 receptor subunit beta isoform X1 [K05069]
  STAT5A (131816588): signal transducer and activator of transcription 5A [K11223]
  131815766: signal transducer and activator of transcription 5B isoform X1 [K11224]
  FOXP3 (131821230): forkhead box protein P3 isoform X1 [K10163]
  RARA (131816638): retinoic acid receptor alpha isoform X1 [K08527]
  RXRA (131813243): retinoic acid receptor RXR-alpha isoform X1 [K08524]
  RXRB (131834260): retinoic acid receptor RXR-beta isoform X1 [K08525]
  RXRG (131815099): retinoic acid receptor RXR-gamma isoform X1 [K08526]

## Compounds on the reference map, across all species
Calcium cation; Diacylglycerol; Retinoate; D-myo-Inositol 1,4,5-trisphosphate

## Related pathways
  MAPK signaling pathway; Calcium signaling pathway; NF-kappa B signaling pathway; HIF-1 signaling pathway; TGF-beta signaling pathway; Cell adhesion molecules; Toll-like receptor signaling pathway; JAK-STAT signaling pathway; T cell receptor signaling pathway; Inflammatory bowel disease; Rheumatoid arthritis
